Pathway: Glycerophospholipid metabolism - Candidatus Brocadia pituitae
KEGG pathway bpit00564
Organism: Candidatus Brocadia pituitae (Prokaryotes > Bacteria > Planctomycetota > Brocadia)
Genes are placed on KEGG's reference pathway by orthology. The organism may not use every step.
Class: Metabolism > Lipid metabolism

[Phosphatidylcholine (PC) biosynthesis, PE => PC (module M00091, complete in this genome)]
Step 1: Phosphatidylethanolamine => Phosphatidyl-N-methylethanolamine. S-Adenosyl-L-methionine + Phosphatidylethanolamine <=> S-Adenosyl-L-homocysteine + Phosphatidyl-N-methylethanolamine (R02056, EC 2.1.1.17). Catalysed by phosphatidylethanolamine/phosphatidyl-N-methylethanolamine N-methyltransferase: BPIT_31290.
Step 2: Phosphatidyl-N-methylethanolamine => Phosphatidyl-N-dimethylethanolamine. S-Adenosyl-L-methionine + Phosphatidyl-N-methylethanolamine <=> S-Adenosyl-L-homocysteine + Phosphatidyl-N-dimethylethanolamine (R03424, EC 2.1.1.71). Catalysed by phosphatidylethanolamine/phosphatidyl-N-methylethanolamine N-methyltransferase: BPIT_31290.
Step 3: Phosphatidyl-N-dimethylethanolamine => Phosphatidylcholine. S-Adenosyl-L-methionine + Phosphatidyl-N-dimethylethanolamine <=> S-Adenosyl-L-homocysteine + Phosphatidylcholine (R01320, EC 2.1.1.71). Catalysed by phosphatidylethanolamine/phosphatidyl-N-methylethanolamine N-methyltransferase: BPIT_31290.

[Phosphatidylethanolamine (PE) biosynthesis, PA => PS => PE (module M00093, complete in this genome)]
Step 1: Phosphatidate => CDP-diacylglycerol. CTP + Phosphatidate <=> Diphosphate + CDP-diacylglycerol (R01799, EC 2.7.7.41). Catalysed by phosphatidate cytidylyltransferase: BPIT_17180.
Step 2: CDP-diacylglycerol => Phosphatidylserine. CDP-diacylglycerol + L-Serine <=> CMP + Phosphatidylserine (R01800, EC 2.7.8.8). Catalysed by CDP-diacylglycerol---serine O-phosphatidyltransferase: BPIT_04640.
Step 3: Phosphatidylserine => Phosphatidylethanolamine. Phosphatidylserine <=> Phosphatidylethanolamine + CO2 (R02055, EC 4.1.1.65). Catalysed by phosphatidylserine decarboxylase: BPIT_16330.

[Further reactions]
* sn-Glycerol 3-phosphate <=> Glycerone phosphate. sn-Glycerol 3-phosphate + NAD+ <=> Glycerone phosphate + NADH + H+ (R00842, EC 1.1.1.94). Catalysed by glycerol-3-phosphate dehydrogenase (NAD(P)+): BPIT_04480.
* 1-Acyl-sn-glycerol 3-phosphate => Phosphatidate. Phosphatidate + CoA <=> 1-Acyl-sn-glycerol 3-phosphate + Acyl-CoA (R02241, EC 2.3.1.51). Catalysed by 1-acyl-sn-glycerol-3-phosphate acyltransferase: BPIT_08320, BPIT_13760.
* sn-Glycerol 3-phosphate <=> Glycerone phosphate. sn-Glycerol 3-phosphate + NADP+ <=> Glycerone phosphate + NADPH + H+ (R00844, EC 1.1.1.94). Catalysed by glycerol-3-phosphate dehydrogenase (NAD(P)+): BPIT_04480.
* CDP-diacylglycerol => Phosphatidylglycerophosphate. CDP-diacylglycerol + sn-Glycerol 3-phosphate <=> CMP + Phosphatidylglycerophosphate (R01801, EC 2.7.8.5). Catalysed by CDP-diacylglycerol---glycerol-3-phosphate 3-phosphatidyltransferase: BPIT_12620, BPIT_23140.

[Modules complete in this genome]
* Phosphatidylcholine (PC) biosynthesis, PE => PC (M00091)
* Phosphatidylethanolamine (PE) biosynthesis, PA => PS => PE (M00093)
